A KEGG organism pathway
Organism: Dermabacter hominis (Prokaryotes > Bacteria > Actinomycetota > Dermabacter)
Genes are placed on KEGG's reference pathway by orthology. The organism may not use every step.

[Reaction sequence 1 (genes listed for only part of it)]
1. Ammonia => L-Glutamine. ATP + L-Glutamate + Ammonia <=> ADP + Orthophosphate + L-Glutamine (R00253, EC 6.3.1.2). Catalysed by glutamine synthetase: glnA (CYJ49_000920), CYJ49_000935, CYJ49_005625.
2. L-Glutamine => Carbamoyl phosphate. Reaction R00575. No gene is listed for this step.
3. Carbamoyl phosphate => L-Citrulline. Reaction R01398. No gene is listed for this step.
4. L-Citrulline => N-(L-Arginino)succinate. ATP + L-Citrulline + L-Aspartate <=> AMP + Diphosphate + N-(L-Arginino)succinate (R01954, EC 6.3.4.5). Catalysed by argininosuccinate synthase: CYJ49_008810.
5. N-(L-Arginino)succinate => L-Arginine. N-(L-Arginino)succinate <=> Fumarate + L-Arginine (R01086, EC 4.3.2.1). Catalysed by argininosuccinate lyase: argH (CYJ49_008815).
6. L-Arginine => CO2 + Ammonia. Reaction R13308. No gene is listed for this step.

[Further reactions]
  N-Acetyl-L-citrulline => L-Citrulline. N-Acetyl-L-citrulline + H2O <=> Acetate + L-Citrulline (R09107, EC 3.5.1.16). Catalysed by acetylornithine deacetylase: CYJ49_005320.
  N-Acetylornithine => L-Ornithine. N-Acetylornithine + H2O <=> Acetate + L-Ornithine (R00669, EC 3.5.1.16). Catalysed by acetylornithine deacetylase: CYJ49_005320.
  L-Glutamate <=> Ammonia. L-Glutamate + NADP+ + H2O <=> 2-Oxoglutarate + Ammonia + NADPH + H+ (R00248, EC 1.4.1.4). Catalysed by glutamate dehydrogenase (NADP+): gdhA (CYJ49_006315).
  L-Glutamine => Ammonia. L-Glutamine + H2O <=> L-Glutamate + Ammonia (R00256, EC 3.5.1.2). Catalysed by phosphoribosylformylglycinamidine synthase subunit PurQ / glutaminase: purQ (CYJ49_003185).
  2-Oxoglutarate => L-Glutamate. L-Alanine + 2-Oxoglutarate <=> Pyruvate + L-Glutamate (R00258, EC 2.6.1.2). Catalysed by alanine-synthesizing transaminase: CYJ49_004470.
  2-Oxoglutarate => L-Glutamate. L-Aspartate + 2-Oxoglutarate <=> Oxaloacetate + L-Glutamate (R00355, EC 2.6.1.1). Catalysed by aspartate aminotransferase: CYJ49_003500.

Name of this pathway: Arginine biosynthesis - Dermabacter hominis
KEGG pathway dhm00220
Class: Metabolism > Amino acid metabolism
